Organism: Cucumis sativus
Source: MapMan bin assignment (MapMan store resource 536)

Genes assigned to this bin (2):
- csav3_4g008850
- csav3_4g001970

MapMan bin: Protein homeostasis > protein quality control > plastidial Hsp70 chaperone system > co-chaperone (Hsp40)
Identifier: 19.1.4.2
Parent bin: Protein homeostasis > protein quality control > plastidial Hsp70 chaperone system
